L-serine biosynthesis in Pigmentiphaga kullae

Class: Amino-acid biosynthesis. Proteins placed by automatic annotation (unreviewed entries).

Sub-pathway: L-serine from 3-phospho-D-glycerate
Step 1 of 3: phosphoglycerate dehydrogenase (EC 1.1.1.95); 2-oxoglutarate reductase (EC 1.1.1.399). Genes: EV675_1755 (A0A4Q7NKU2)
  (2R)-3-phosphoglycerate + NAD(+) = 3-phosphooxypyruvate + NADH + H(+) [RHEA:12641]
  (R)-2-hydroxyglutarate + NAD(+) = 2-oxoglutarate + NADH + H(+) [RHEA:49612]
Step 2 of 3: phosphoserine transaminase (EC 2.6.1.52). Genes: serC (EV675_4495, A0A4Q7NFL6)
  O-phospho-L-serine + 2-oxoglutarate = 3-phosphooxypyruvate + L-glutamate [RHEA:14329]
  4-(phosphooxy)-L-threonine + 2-oxoglutarate = (R)-3-hydroxy-2-oxo-4-phosphooxybutanoate + L-glutamate [RHEA:16573]
Step 3 of 3: phosphoserine phosphatase (EC 3.1.3.3). Genes: EV675_3722 (A0A4V2F344)
  O-phospho-D-serine + H2O = D-serine + phosphate [RHEA:24873]
  O-phospho-L-serine + H2O = L-serine + phosphate [RHEA:21208]
